Organism: Drosophila grimshawi. Proteins placed by automatic annotation (unreviewed entries).

Sub-pathway: 5-aminolevulinate from glycine
Step 1 of 1: 5-aminolevulinate synthase (EC 2.3.1.37). Genes: Dgri\GH20180 (Dgri_GH20180, B4J662)
  succinyl-CoA + glycine + H(+) = 5-aminolevulinate + CO2 + CoA [RHEA:12921]

Sub-pathway: coproporphyrinogen-III from 5-aminolevulinate
Step 1 of 4: porphobilinogen synthase (EC 4.2.1.24). Genes: Dgri\GH16077 (Dgri_GH16077, B4J342)
  2 5-aminolevulinate = porphobilinogen + 2 H2O + H(+) [RHEA:24064]
Step 3 of 4: uroporphyrinogen-III synthase (EC 4.2.1.75). Genes: Dgri\GH12072 (Dgri_GH12072, B4JKD0)
  hydroxymethylbilane = uroporphyrinogen III + H2O [RHEA:18965]
Step 4 of 4: uroporphyrinogen decarboxylase (EC 4.1.1.37). Genes: Dgri\GH22930 (Dgri_GH22930, B4JVW3)
  uroporphyrinogen III + 4 H(+) = coproporphyrinogen III + 4 CO2 [RHEA:19865]

Sub-pathway: protoporphyrin-IX from protoporphyrinogen-IX
Step 1 of 1: protoporphyrinogen oxidase (EC 1.3.3.4). Genes: Dgri\GH19131 (Dgri_GH19131, B4JEJ4)
  protoporphyrinogen IX + 3 O2 = protoporphyrin IX + 3 H2O2 [RHEA:25576]

Not placed at a step:
Other members. Genes: Dgri\GH15218 (Dgri_GH15218, B4IXG6), Dgri\GH13345 (Dgri_GH13345, B4JPS8)

Pathway: protoporphyrin-IX biosynthesis (porphyrin-containing compound metabolism) in Drosophila grimshawi.
